Photosynthesis - Limnospira indica
KEGG pathway lix00195
Organism: Limnospira indica (Prokaryotes > Bacteria > Cyanobacteriota > Limnospira)
Genes are placed on KEGG's reference pathway by orthology. The organism may not use every step.
Only part of this genome's gene assignments is listed here.
Class: Metabolism > Energy metabolism

Reactions
Plastoquinone + H2O => Plastoquinol + Oxygen. 2 H2O + 2 Plastoquinone + 4 hn <=> Oxygen + 2 Plastoquinol (R09503, EC 1.10.3.9). Catalysed by photosystem II P680 reaction center D1 protein: psbA (H2674_01495), psbA (H2674_01525), psbA (H2674_15590), psbA (H2674_23090); photosystem II P680 reaction center D2 protein: psbD (H2674_08945).
Reduced plastocyanin + Oxidized ferredoxin => Oxidized plastocyanin + Reduced ferredoxin. Reduced plastocyanin + Oxidized ferredoxin + hn <=> Oxidized plastocyanin + Reduced ferredoxin (R09542, EC 1.97.1.12). Catalysed by photosystem I P700 chlorophyll a apoprotein A1: psaA (H2674_04385); photosystem I P700 chlorophyll a apoprotein A2: psaB (H2674_04390); photosystem I iron-sulfur center: psaC (H2674_01140).

Other genes on the map
H2674_24595: F0F1 ATP synthase subunit B' [K02109]
atpE (H2674_24590): F-type H+-transporting ATPase subunit c [K02110]
atpA (H2674_24610): F-type H+/Na+-transporting ATPase subunit alpha [K02111; EC 7.1.2.2, 7.2.2.1]
atpD (H2674_08975): F-type H+/Na+-transporting ATPase subunit beta [K02112; EC 7.1.2.2, 7.2.2.1]
H2674_12195: cytochrome b6 [K02635]
petD (H2674_12200): cytochrome b6-f complex subunit 4 [K02637]
petG (H2674_20535): cytochrome b6-f complex subunit 5 [K02640]
psaK (H2674_21445): photosystem I subunit X [K02698]
psbB (H2674_01180): photosystem II CP47 chlorophyll apoprotein [K02704]
psbC (H2674_08950): photosystem II CP43 chlorophyll apoprotein [K02705]
psbE (H2674_24690): photosystem II cytochrome b559 subunit alpha [K02707]
psbH (H2674_17780): photosystem II PsbH protein [K02709]
psbU (H2674_18700): photosystem II PsbU protein [K02719]
psbZ (H2674_06260): photosystem II PsbZ protein [K02724]
petN (H2674_27085): cytochrome b6-f complex subunit 8 [K03689]
psb27 (H2674_09910): photosystem II Psb27 protein [K08902]
psb28 (H2674_04980): photosystem II 13kDa protein [K08903]
psb28 (H2674_27555): photosystem II Psb28-2 protein [K08904]

Modules complete in this genome
F-type ATPase, prokaryotes and chloroplasts (M00157)
Photosystem II (M00161)
